Organism: Avicennia marina
Source: MapMan bin assignment (PLAZA 5.0)

EC_1 oxidoreductases (309):
MSTRG.103, MSTRG.10336, MSTRG.104, MSTRG.10453, MSTRG.10468, MSTRG.10599, MSTRG.10606, MSTRG.10931, MSTRG.10946, MSTRG.10989, MSTRG.11101, MSTRG.11304, MSTRG.1131, MSTRG.1135, MSTRG.1148, MSTRG.11486, MSTRG.1150, MSTRG.11505, MSTRG.11506, MSTRG.1151, MSTRG.11568, MSTRG.1159, MSTRG.1160, MSTRG.1161, MSTRG.1162,
MSTRG.11765, MSTRG.11776, MSTRG.11873, MSTRG.12016, MSTRG.12067, MSTRG.12068, MSTRG.12076, MSTRG.126, MSTRG.12656, MSTRG.1268, MSTRG.12767, MSTRG.12768, MSTRG.12814, MSTRG.12842, MSTRG.13093, MSTRG.1315, MSTRG.13152, MSTRG.13159, MSTRG.13270, MSTRG.13275, MSTRG.1337, MSTRG.13464, MSTRG.13465, MSTRG.13466, MSTRG.13595,
MSTRG.13743, MSTRG.13981, MSTRG.1432, MSTRG.14752, MSTRG.14798, MSTRG.14805, MSTRG.14996, MSTRG.14997, MSTRG.15065, MSTRG.15068, MSTRG.15069, MSTRG.15070, MSTRG.15071, MSTRG.15074, MSTRG.15121, MSTRG.153, MSTRG.1531, MSTRG.15401, MSTRG.15578, MSTRG.15640, MSTRG.15678, MSTRG.15743, MSTRG.15754, MSTRG.15802, MSTRG.1581,
MSTRG.1582, MSTRG.15920, MSTRG.15997, MSTRG.16106, MSTRG.16196, MSTRG.16302, MSTRG.16318, MSTRG.16480, MSTRG.16482, MSTRG.16519, MSTRG.16605, MSTRG.16610, MSTRG.16611, MSTRG.16770, MSTRG.16940, MSTRG.1707, MSTRG.17112, MSTRG.17191, MSTRG.17244, MSTRG.17245, MSTRG.17246, MSTRG.17247, MSTRG.17248, MSTRG.17371, MSTRG.17891,
MSTRG.17892, MSTRG.17968, MSTRG.18302, MSTRG.18311, MSTRG.18312, MSTRG.18317, MSTRG.18424, MSTRG.18482, MSTRG.18973, MSTRG.190, MSTRG.19009, MSTRG.19043, MSTRG.19063, MSTRG.19065, MSTRG.19069, MSTRG.19220, MSTRG.19221, MSTRG.1935, MSTRG.1936, MSTRG.19404, MSTRG.19405, MSTRG.19552, MSTRG.19606, MSTRG.19644, MSTRG.19750,
MSTRG.19780, MSTRG.2003, MSTRG.20073, MSTRG.20130, MSTRG.20150, MSTRG.2020, MSTRG.20284, MSTRG.20285, MSTRG.203, MSTRG.20326, MSTRG.20532, MSTRG.20670, MSTRG.20769, MSTRG.20810, MSTRG.20811, MSTRG.20828, MSTRG.20935, MSTRG.21300, MSTRG.21331, MSTRG.21380, MSTRG.21879, MSTRG.21889, MSTRG.21905, MSTRG.21907, MSTRG.22049,
MSTRG.22050, MSTRG.22126, MSTRG.22545, MSTRG.22708, MSTRG.22760, MSTRG.22816, MSTRG.2291, MSTRG.22925, MSTRG.23023, MSTRG.23084, MSTRG.23086, MSTRG.23160, MSTRG.23174, MSTRG.23175, MSTRG.23176, MSTRG.232, MSTRG.23275, MSTRG.23404, MSTRG.23498, MSTRG.23569, MSTRG.23708, MSTRG.23709, MSTRG.23714, MSTRG.23724, MSTRG.23786,
MSTRG.23789, MSTRG.2397, MSTRG.24051, MSTRG.24069, MSTRG.24082, MSTRG.24224, MSTRG.24297, MSTRG.24358, MSTRG.24359, MSTRG.24482, MSTRG.24514, MSTRG.24690, MSTRG.24691, MSTRG.24942, MSTRG.24987, MSTRG.25052, MSTRG.25053, MSTRG.25055, MSTRG.25184, MSTRG.25289, MSTRG.25291, MSTRG.2532, MSTRG.2540, MSTRG.25486, MSTRG.2553,
MSTRG.25538, MSTRG.25544, MSTRG.25717, MSTRG.25832, MSTRG.25835, MSTRG.25852, MSTRG.26044, MSTRG.2608, MSTRG.26332, MSTRG.26389, MSTRG.26514, MSTRG.2653, MSTRG.26533, MSTRG.26850, MSTRG.26890, MSTRG.27209, MSTRG.27210, MSTRG.27300, MSTRG.27335, MSTRG.27423, MSTRG.27518, MSTRG.27993, MSTRG.27994, MSTRG.27995, MSTRG.28090,
MSTRG.28194, MSTRG.28282, MSTRG.2846, MSTRG.3125, MSTRG.3128, MSTRG.3155, MSTRG.3172, MSTRG.3677, MSTRG.3722, MSTRG.3806, MSTRG.3822, MSTRG.3905, MSTRG.4021, MSTRG.4082, MSTRG.4083, MSTRG.4085, MSTRG.4086, MSTRG.4120, MSTRG.4121, MSTRG.4122, MSTRG.4249, MSTRG.4277, MSTRG.4312, MSTRG.4313, MSTRG.4352,
MSTRG.4414, MSTRG.4489, MSTRG.4564, MSTRG.458, MSTRG.4797, MSTRG.4883, MSTRG.5081, MSTRG.5314, MSTRG.5570, MSTRG.5706, MSTRG.5786, MSTRG.5951, MSTRG.5967, MSTRG.6223, MSTRG.637, MSTRG.638, MSTRG.639, MSTRG.640, MSTRG.6688, MSTRG.6700, MSTRG.6721, MSTRG.6774, MSTRG.7067, MSTRG.7242, MSTRG.7549,
MSTRG.7551, MSTRG.7552, MSTRG.7553, MSTRG.7554, MSTRG.7556, MSTRG.7557, MSTRG.7568, MSTRG.7597, MSTRG.7628, MSTRG.7629, MSTRG.7901, MSTRG.7936, MSTRG.8000, MSTRG.8104, MSTRG.8334, MSTRG.8354, MSTRG.8461, MSTRG.8462, MSTRG.8817, MSTRG.891, MSTRG.8920, MSTRG.8988, MSTRG.9231, MSTRG.9336, MSTRG.9377,
MSTRG.9523, MSTRG.9591, MSTRG.9647, MSTRG.9696, MSTRG.9752, MSTRG.9910, MSTRG.9911, MSTRG.9935, MSTRG.9994

EC_2 transferases (395):
MSTRG.10061, MSTRG.10062, MSTRG.10063, MSTRG.10188, MSTRG.1022, MSTRG.10335, MSTRG.1040, MSTRG.10456, MSTRG.1051, MSTRG.10538, MSTRG.10629, MSTRG.10937, MSTRG.11381, MSTRG.11668, MSTRG.11750, MSTRG.11803, MSTRG.11804, MSTRG.11849, MSTRG.12135, MSTRG.12274, MSTRG.12296, MSTRG.12297, MSTRG.12318, MSTRG.12375, MSTRG.1252,
MSTRG.1260, MSTRG.12778, MSTRG.13148, MSTRG.13167, MSTRG.13293, MSTRG.13374, MSTRG.13608, MSTRG.13632, MSTRG.13643, MSTRG.1396, MSTRG.13966, MSTRG.13969, MSTRG.13970, MSTRG.13971, MSTRG.13972, MSTRG.14085, MSTRG.14174, MSTRG.14244, MSTRG.14245, MSTRG.14303, MSTRG.14304, MSTRG.14387, MSTRG.14391, MSTRG.14564, MSTRG.14628,
MSTRG.14681, MSTRG.14685, MSTRG.14739, MSTRG.14838, MSTRG.14870, MSTRG.14871, MSTRG.14872, MSTRG.14880, MSTRG.14913, MSTRG.14990, MSTRG.15048, MSTRG.15051, MSTRG.15052, MSTRG.15080, MSTRG.15099, MSTRG.1520, MSTRG.15266, MSTRG.15281, MSTRG.15282, MSTRG.15304, MSTRG.15434, MSTRG.15596, MSTRG.15792, MSTRG.15915, MSTRG.15957,
MSTRG.15967, MSTRG.16161, MSTRG.1631, MSTRG.16594, MSTRG.16595, MSTRG.16711, MSTRG.16895, MSTRG.16939, MSTRG.16975, MSTRG.17004, MSTRG.17097, MSTRG.17204, MSTRG.17260, MSTRG.17277, MSTRG.17278, MSTRG.17288, MSTRG.17327, MSTRG.17539, MSTRG.17884, MSTRG.17885, MSTRG.17929, MSTRG.17986, MSTRG.17988, MSTRG.18004, MSTRG.18230,
MSTRG.18402, MSTRG.18713, MSTRG.18727, MSTRG.18741, MSTRG.18845, MSTRG.18846, MSTRG.18888, MSTRG.18931, MSTRG.19019, MSTRG.1910, MSTRG.19170, MSTRG.19171, MSTRG.19173, MSTRG.19198, MSTRG.19199, MSTRG.19200, MSTRG.19217, MSTRG.19387, MSTRG.19398, MSTRG.19414, MSTRG.19415, MSTRG.1958, MSTRG.19685, MSTRG.19745, MSTRG.19746,
MSTRG.1976, MSTRG.19770, MSTRG.1991, MSTRG.20137, MSTRG.2015, MSTRG.20265, MSTRG.20499, MSTRG.2057, MSTRG.20612, MSTRG.20633, MSTRG.20640, MSTRG.20649, MSTRG.20679, MSTRG.20762, MSTRG.2082, MSTRG.20846, MSTRG.2086, MSTRG.20891, MSTRG.20960, MSTRG.21053, MSTRG.2111, MSTRG.2119, MSTRG.21282, MSTRG.21412, MSTRG.21413,
MSTRG.21788, MSTRG.21810, MSTRG.21811, MSTRG.21940, MSTRG.21962, MSTRG.21963, MSTRG.21966, MSTRG.22019, MSTRG.22046, MSTRG.22141, MSTRG.22296, MSTRG.22392, MSTRG.22681, MSTRG.22683, MSTRG.22806, MSTRG.22978, MSTRG.23015, MSTRG.23118, MSTRG.23248, MSTRG.23249, MSTRG.23299, MSTRG.23318, MSTRG.23347, MSTRG.23425, MSTRG.23426,
MSTRG.23428, MSTRG.23430, MSTRG.23534, MSTRG.23585, MSTRG.23587, MSTRG.23604, MSTRG.23869, MSTRG.23872, MSTRG.2388, MSTRG.23887, MSTRG.2392, MSTRG.23997, MSTRG.24004, MSTRG.24006, MSTRG.24012, MSTRG.24013, MSTRG.24120, MSTRG.244, MSTRG.2448, MSTRG.24497, MSTRG.245, MSTRG.24553, MSTRG.24559, MSTRG.246, MSTRG.24601,
MSTRG.24686, MSTRG.247, MSTRG.24849, MSTRG.24900, MSTRG.25059, MSTRG.25197, MSTRG.25447, MSTRG.25537, MSTRG.25660, MSTRG.25707, MSTRG.25712, MSTRG.2573, MSTRG.25756, MSTRG.25786, MSTRG.25787, MSTRG.25788, MSTRG.25789, MSTRG.25790, MSTRG.25791, MSTRG.25793, MSTRG.25884, MSTRG.2599, MSTRG.2602, MSTRG.26040, MSTRG.26057,
MSTRG.26227, MSTRG.26241, MSTRG.2656, MSTRG.26593, MSTRG.26658, MSTRG.26670, MSTRG.26672, MSTRG.26673, MSTRG.26695, MSTRG.26708, MSTRG.26863, MSTRG.26864, MSTRG.26867, MSTRG.26886, MSTRG.27063, MSTRG.27074, MSTRG.27075, MSTRG.27197, MSTRG.27228, MSTRG.27316, MSTRG.27347, MSTRG.27355, MSTRG.27357, MSTRG.27522, MSTRG.27598,
MSTRG.27669, MSTRG.27701, MSTRG.27702, MSTRG.27777, MSTRG.27803, MSTRG.27804, MSTRG.2797, MSTRG.28021, MSTRG.28247, MSTRG.3037, MSTRG.3060, MSTRG.3176, MSTRG.3374, MSTRG.3491, MSTRG.3551, MSTRG.3578, MSTRG.3683, MSTRG.3684, MSTRG.3708, MSTRG.3834, MSTRG.3835, MSTRG.3947, MSTRG.3968, MSTRG.4066, MSTRG.4100,
MSTRG.4217, MSTRG.4257, MSTRG.4297, MSTRG.438, MSTRG.460, MSTRG.4612, MSTRG.4621, MSTRG.4659, MSTRG.4660, MSTRG.4662, MSTRG.4665, MSTRG.4666, MSTRG.4667, MSTRG.4670, MSTRG.4672, MSTRG.4898, MSTRG.4908, MSTRG.4949, MSTRG.4980, MSTRG.5270, MSTRG.5271, MSTRG.5273, MSTRG.5274, MSTRG.5371, MSTRG.5487,
MSTRG.5488, MSTRG.5497, MSTRG.5582, MSTRG.5617, MSTRG.5633, MSTRG.5759, MSTRG.5760, MSTRG.5761, MSTRG.5780, MSTRG.5799, MSTRG.5804, MSTRG.6037, MSTRG.604, MSTRG.6157, MSTRG.6181, MSTRG.6201, MSTRG.6202, MSTRG.6204, MSTRG.6205, MSTRG.6259, MSTRG.6262, MSTRG.6283, MSTRG.6332, MSTRG.6336, MSTRG.6527,
MSTRG.6528, MSTRG.6542, MSTRG.6573, MSTRG.6592, MSTRG.6594, MSTRG.6595, MSTRG.6778, MSTRG.6806, MSTRG.6812, MSTRG.6816, MSTRG.6860, MSTRG.6863, MSTRG.6866, MSTRG.6869, MSTRG.7262, MSTRG.7268, MSTRG.7296, MSTRG.7373, MSTRG.7398, MSTRG.7615, MSTRG.7649, MSTRG.7651, MSTRG.7780, MSTRG.7871, MSTRG.7872,
MSTRG.7884, MSTRG.8032, MSTRG.8066, MSTRG.8075, MSTRG.8178, MSTRG.8293, MSTRG.8404, MSTRG.8482, MSTRG.8502, MSTRG.8503, MSTRG.8508, MSTRG.8509, MSTRG.8510, MSTRG.8512, MSTRG.8515, MSTRG.857, MSTRG.8669, MSTRG.8670, MSTRG.8673, MSTRG.880, MSTRG.881, MSTRG.8929, MSTRG.8930, MSTRG.8982, MSTRG.8983,
MSTRG.9029, MSTRG.9113, MSTRG.9114, MSTRG.9129, MSTRG.9157, MSTRG.9228, MSTRG.9254, MSTRG.9266, MSTRG.9272, MSTRG.9292, MSTRG.9313, MSTRG.9337, MSTRG.9359, MSTRG.9396, MSTRG.9485, MSTRG.9607, MSTRG.9723, MSTRG.9781, MSTRG.9783, MSTRG.9980

EC_3 hydrolases (179):
MSTRG.21411, MSTRG.15041, MSTRG.13657, MSTRG.27476, MSTRG.22840, MSTRG.6953, MSTRG.17211, MSTRG.26877, MSTRG.19381, MSTRG.12721, MSTRG.10759, MSTRG.26565, MSTRG.4641, MSTRG.16247, MSTRG.19347, MSTRG.8898, MSTRG.9289, MSTRG.25286, MSTRG.2736, MSTRG.18691, MSTRG.8789, MSTRG.24558, MSTRG.4145, MSTRG.14802, MSTRG.10177,
MSTRG.12130, MSTRG.18806, MSTRG.20853, MSTRG.18132, MSTRG.1280, MSTRG.26891, MSTRG.28091, MSTRG.27997, MSTRG.21280, MSTRG.14932, MSTRG.7114, MSTRG.9786, MSTRG.24228, MSTRG.2523, MSTRG.3800, MSTRG.12818, MSTRG.28093, MSTRG.21105, MSTRG.23045, MSTRG.19838, MSTRG.21629, MSTRG.19607, MSTRG.5287, MSTRG.7661, MSTRG.4446,
MSTRG.14819, MSTRG.7906, MSTRG.136, MSTRG.8928, MSTRG.23552, MSTRG.24941, MSTRG.2315, MSTRG.289, MSTRG.194, MSTRG.27270, MSTRG.18805, MSTRG.26629, MSTRG.19419, MSTRG.10630, MSTRG.2946, MSTRG.20467, MSTRG.26392, MSTRG.23048, MSTRG.18892, MSTRG.5922, MSTRG.25100, MSTRG.24119, MSTRG.13364, MSTRG.1722, MSTRG.24158,
MSTRG.4842, MSTRG.28087, MSTRG.6659, MSTRG.11570, MSTRG.4148, MSTRG.10321, MSTRG.20982, MSTRG.11121, MSTRG.5101, MSTRG.1685, MSTRG.1721, MSTRG.23222, MSTRG.12368, MSTRG.17871, MSTRG.18555, MSTRG.19832, MSTRG.25126, MSTRG.18523, MSTRG.23401, MSTRG.6656, MSTRG.11377, MSTRG.11578, MSTRG.20086, MSTRG.23679, MSTRG.294,
MSTRG.9934, MSTRG.17887, MSTRG.20998, MSTRG.19888, MSTRG.14826, MSTRG.24716, MSTRG.10499, MSTRG.17610, MSTRG.19446, MSTRG.17249, MSTRG.10862, MSTRG.10629, MSTRG.6879, MSTRG.19382, MSTRG.25124, MSTRG.22471, MSTRG.25763, MSTRG.6766, MSTRG.6653, MSTRG.21943, MSTRG.25123, MSTRG.4348, MSTRG.4708, MSTRG.6657, MSTRG.8370,
MSTRG.26353, MSTRG.14775, MSTRG.17135, MSTRG.8526, MSTRG.20698, MSTRG.6100, MSTRG.27108, MSTRG.18757, MSTRG.585, MSTRG.11961, MSTRG.22574, MSTRG.24557, MSTRG.2648, MSTRG.4276, MSTRG.11504, MSTRG.26628, MSTRG.27086, MSTRG.1810, MSTRG.15919, MSTRG.2823, MSTRG.2007, MSTRG.8253, MSTRG.7752, MSTRG.12759, MSTRG.13616,
MSTRG.19383, MSTRG.744, MSTRG.8100, MSTRG.26414, MSTRG.25664, MSTRG.20997, MSTRG.14117, MSTRG.15737, MSTRG.24806, MSTRG.7565, MSTRG.21646, MSTRG.1424, MSTRG.22032, MSTRG.23146, MSTRG.20996, MSTRG.21656, MSTRG.16804, MSTRG.12993, MSTRG.19749, MSTRG.27269, MSTRG.16068, MSTRG.15373, MSTRG.18038, MSTRG.13615, MSTRG.8572,
MSTRG.26133, MSTRG.6101, MSTRG.23221, MSTRG.17608

EC_4 lyases (32):
MSTRG.10349 MSTRG.11580 MSTRG.13244 MSTRG.13403 MSTRG.14652 MSTRG.14654 MSTRG.15972 MSTRG.16331 MSTRG.1921 MSTRG.19225 MSTRG.19450 MSTRG.19453 MSTRG.19788 MSTRG.21005 MSTRG.21173 MSTRG.21176 MSTRG.26654 MSTRG.26745 MSTRG.27165 MSTRG.3639 MSTRG.4156 MSTRG.5699 MSTRG.6000 MSTRG.6342 MSTRG.6346
MSTRG.6347 MSTRG.6375 MSTRG.6377 MSTRG.7254 MSTRG.7398 MSTRG.873 MSTRG.8798

EC_5 isomerases (11):
MSTRG.1386, MSTRG.14890, MSTRG.16112, MSTRG.16860, MSTRG.18092, MSTRG.19694, MSTRG.21696, MSTRG.25339, MSTRG.5210, MSTRG.7814, MSTRG.9768

EC_6 ligases (10):
MSTRG.11926 MSTRG.17336 MSTRG.1807 MSTRG.18080 MSTRG.18255 MSTRG.20117 MSTRG.21709 MSTRG.25671 MSTRG.26112 MSTRG.9999

MapMan bin: Enzyme classification
Identifier: 50
Child terms with annotated genes: Enzyme classification > EC_1 oxidoreductases (309); Enzyme classification > EC_2 transferases (395); Enzyme classification > EC_3 hydrolases (179); Enzyme classification > EC_4 lyases (32); Enzyme classification > EC_5 isomerases (11); Enzyme classification > EC_6 ligases (10)
